Organism: Colletotrichum tofieldiae. Proteins placed by automatic annotation (unreviewed entries).

Member: triose-phosphate isomerase (EC 5.3.1.1). Genes: CT0861_12814 (A0A161VDH9), CT0861_00409 (A0A161WA27), CT0861_09281 (A0A166S0H3)
  D-glyceraldehyde 3-phosphate = dihydroxyacetone phosphate [RHEA:18585]
Member: phosphoenolpyruvate carboxykinase (ATP) (EC 4.1.1.49). Genes: CT0861_09361 (A0A161VT44)
  oxaloacetate + ATP = phosphoenolpyruvate + ADP + CO2 [RHEA:18617]

Pathway: gluconeogenesis (carbohydrate biosynthesis) in Colletotrichum tofieldiae.
